# Cell cycle organisation > mitosis and meiosis > chromosome segregation > kinetochore proteins > NDC80 outer kinetochore complex > component NDC80

Organism: Durio zibethinus
Source: MapMan bin assignment (PLAZA 5.0)

Genes assigned to this bin (1):
- Duzib132G0407

Identifier: 13.3.2.3.2.1
Parent bin: Cell cycle organisation > mitosis and meiosis > chromosome segregation > kinetochore proteins > NDC80 outer kinetochore complex
